Organism: Oidiodendron maius Zn. Proteins placed by automatic annotation (unreviewed entries).

Sub-pathway: L-homocysteine from S-adenosyl-L-homocysteine
Step 1 of 1: adenosylhomocysteinase (EC 3.13.2.1). Genes: OIDMADRAFT_161511 (A0A0C3DIP5)
  S-adenosyl-L-homocysteine + H2O = L-homocysteine + adenosine [RHEA:21708]

Pathway: L-homocysteine biosynthesis (amino-acid biosynthesis) in Oidiodendron maius Zn.
